A KEGG organism pathway
Organism: Microbulbifer aggregans (Prokaryotes > Bacteria > other Gammaproteobacteria > Microbulbifer)
Genes are placed on KEGG's reference pathway by orthology. The organism may not use every step.

Reaction sequence 1
(1) Phosphatidate => CDP-diacylglycerol. CTP + Phosphatidate <=> Diphosphate + CDP-diacylglycerol (R01799, EC 2.7.7.41). Catalysed by phosphatidate cytidylyltransferase: cdsA (AUP74_03148).
(2) CDP-diacylglycerol => Phosphatidylserine. CDP-diacylglycerol + L-Serine <=> CMP + Phosphatidylserine (R01800, EC 2.7.8.8). Catalysed by CDP-diacylglycerol---serine O-phosphatidyltransferase: AUP74_01460.
(3) Phosphatidylserine => Phosphatidylethanolamine. Phosphatidylserine <=> Phosphatidylethanolamine + CO2 (R02055, EC 4.1.1.65). Catalysed by phosphatidylserine decarboxylase: psd (AUP74_01169).

Further reactions
1,2-Diacyl-sn-glycerol => Phosphatidate. ATP + 1,2-Diacyl-sn-glycerol <=> ADP + Phosphatidate (R02240, EC 2.7.1.107). Catalysed by diacylglycerol kinase (ATP): dgkA (AUP74_01274); diacylglycerol kinase (ATP): bmrU (AUP74_02325).
Phosphatidylcholine => 1-Acyl-sn-glycero-3-phosphocholine. Phosphatidylcholine + H2O <=> 1-Acyl-sn-glycero-3-phosphocholine + Fatty acid (R01315, EC 3.1.1.4). Catalysed by phospholipase A1/A2: pldA (AUP74_00090).
Phosphatidylcholine => 2-Acyl-sn-glycero-3-phosphocholine. Phosphatidylcholine + H2O <=> 2-Acyl-sn-glycero-3-phosphocholine + Fatty acid (R01316, EC 3.1.1.32). Catalysed by phospholipase A1/A2: pldA.
sn-Glycero-3-phosphocholine => sn-Glycerol 3-phosphate + Choline. sn-Glycero-3-phosphocholine + H2O <=> Choline + sn-Glycerol 3-phosphate (R01030, EC 3.1.4.46). Catalysed by glycerophosphoryl diester phosphodiesterase: ugpQ (AUP74_00097), glpQ (AUP74_01531).
sn-Glycerol 3-phosphate <=> Glycerone phosphate. sn-Glycerol 3-phosphate + NAD+ <=> Glycerone phosphate + NADH + H+ (R00842, EC 1.1.1.94). Catalysed by glycerol-3-phosphate dehydrogenase (NAD(P)+): gpsA (AUP74_03257).
sn-Glycerol 3-phosphate <=> Glycerone phosphate. sn-Glycerol 3-phosphate + NADP+ <=> Glycerone phosphate + NADPH + H+ (R00844, EC 1.1.1.94). Catalysed by glycerol-3-phosphate dehydrogenase (NAD(P)+): gpsA.
Phosphatidylserine => 2-Acyl-sn-glycero-3-phosphoserine. Phosphatidylserine + H2O <=> 2-Acyl-sn-glycero-3-phosphoserine + Fatty acid (R04034, EC 3.1.1.32). Catalysed by phospholipase A1/A2: pldA.
Phosphatidylethanolamine => 1-Acyl-sn-glycero-3-phosphoethanolamine. Phosphatidylethanolamine + H2O <=> 1-Acyl-sn-glycero-3-phosphoethanolamine + Fatty acid (R02053, EC 3.1.1.4). Catalysed by phospholipase A1/A2: pldA.
sn-Glycero-3-phosphoethanolamine => Ethanolamine + sn-Glycerol 3-phosphate. sn-Glycero-3-phosphoethanolamine + H2O <=> Ethanolamine + sn-Glycerol 3-phosphate (R01470, EC 3.1.4.46). Catalysed by glycerophosphoryl diester phosphodiesterase: ugpQ, glpQ.
Phosphatidylethanolamine => 2-Acyl-sn-glycero-3-phosphoethanolamine. Phosphatidylethanolamine + H2O <=> 2-Acyl-sn-glycero-3-phosphoethanolamine + Fatty acid (R02054, EC 3.1.1.32). Catalysed by phospholipase A1/A2: pldA.
CDP-diacylglycerol => Phosphatidylglycerophosphate. CDP-diacylglycerol + sn-Glycerol 3-phosphate <=> CMP + Phosphatidylglycerophosphate (R01801, EC 2.7.8.5). Catalysed by CDP-diacylglycerol---glycerol-3-phosphate 3-phosphatidyltransferase: pgsA_2 (AUP74_02467).
Phosphatidylglycerophosphate => Phosphatidylglycerol. Phosphatidylglycerophosphate + H2O <=> Phosphatidylglycerol + Orthophosphate (R02029, EC 3.1.3.27). Catalysed by phosphatidylglycerophosphatase A: pgpA (AUP74_00307).
CDP-diacylglycerol + Phosphatidylglycerol => Cardiolipin. Phosphatidylglycerol + CDP-diacylglycerol <=> Cardiolipin + CMP (R02030, EC 2.7.8.41). Catalysed by cardiolipin synthase (CMP-forming): pgsA_1 (AUP74_00920).
Phosphatidylglycerol => Cardiolipin. Phosphatidylglycerol + Phosphatidylethanolamine <=> Cardiolipin + Ethanolamine (R11062, EC 2.7.8.-). Catalysed by cardiolipin synthase C: clsB (AUP74_00270), clsA (AUP74_02754).

Name of this pathway: Glycerophospholipid metabolism - Microbulbifer aggregans
KEGG pathway micc00564
Class: Metabolism > Lipid metabolism

Modules complete in this genome
Phosphatidylethanolamine (PE) biosynthesis, PA => PS => PE (M00093)
